Myo-inositol biosynthesis in Antrostomus carolinensis

Class: Polyol metabolism. Proteins placed by automatic annotation (unreviewed entries).

Sub-pathway: myo-inositol from D-glucose 6-phosphate
Step 2 of 2: inositol-phosphate phosphatase (EC 3.1.3.25). Genes: N321_05362 (A0A094KMA0)
  a myo-inositol phosphate + H2O = myo-inositol + phosphate [RHEA:24056]
